MapMan bin: RNA processing > RNA modification > mRNA methylation > N6-methylated AMP degradation > N6-methylated-AMP deaminase (MAPDA/ADAL)
Species: Aquilegia oxysepala
Database: MapMan bin assignment (PLAZA 5.0)
Identifier: 16.5.8.4.1
Parent bin: RNA processing > RNA modification > mRNA methylation > N6-methylated AMP degradation

Genes assigned to this bin (1):
- Aqoxy1G03635
